# Propanoate metabolism - Pseudomonas kermanshahensis
KEGG pathway pkm00640
Organism: Pseudomonas kermanshahensis (Prokaryotes > Bacteria > other Gammaproteobacteria > Pseudomonas)
The steps and any description are KEGG's general ones. This genome's genes are matched to them by orthology.
Class: Metabolism > Carbohydrate metabolism

## Methylcitrate cycle (module M00982, complete in this genome)
1) Oxaloacetate + Propanoyl-CoA <=> 2-Methylcitrate. 2-Methylcitrate + CoA <=> Propanoyl-CoA + Oxaloacetate + H2O (R00931, EC 2.3.3.5). Catalysed by 2-methylcitrate synthase: prpC (PZ739_09170).
2) 2-Methylcitrate => 2-Methyl-trans-aconitate. 2-Methylcitrate <=> 2-Methyl-trans-aconitate + H2O (R11263, EC 4.2.1.117). Catalysed by 2-methylcitrate dehydratase (2-methyl-trans-aconitate forming): acnD (PZ739_09175).
3) 2-Methyl-trans-aconitate <=> (Z)-But-2-ene-1,2,3-tricarboxylate (R11264, EC 5.3.3.-). Catalysed by 2-methylaconitate isomerase: prpF (PZ739_09180).
* Alternative to steps 2-3: 2-Methylcitrate => (Z)-But-2-ene-1,2,3-tricarboxylate. 2-Methylcitrate <=> (Z)-But-2-ene-1,2,3-tricarboxylate + H2O (R04424, EC 4.2.1.79). Catalysed by 2-methylcitrate dehydratase: prpD (PZ739_09185).
4) (Z)-But-2-ene-1,2,3-tricarboxylate <=> (2S,3R)-3-Hydroxybutane-1,2,3-tricarboxylate. (2S,3R)-3-Hydroxybutane-1,2,3-tricarboxylate <=> (Z)-But-2-ene-1,2,3-tricarboxylate + H2O (R04425, EC 4.2.1.99). Catalysed by aconitate hydratase 2 / 2-methylisocitrate dehydratase: acnB (PZ739_09190).
5) (2S,3R)-3-Hydroxybutane-1,2,3-tricarboxylate <=> Succinate. (2S,3R)-3-Hydroxybutane-1,2,3-tricarboxylate <=> Pyruvate + Succinate (R00409, EC 4.1.3.30). Catalysed by methylisocitrate lyase: prpB (PZ739_09165).
6) Succinate => Fumarate. Quinone + Succinate <=> Hydroquinone + Fumarate (R02164, EC 1.3.5.1). Catalysed by succinate dehydrogenase flavoprotein subunit: sdhA (PZ739_19545); succinate dehydrogenase iron-sulfur subunit: PZ739_19540; succinate dehydrogenase cytochrome b subunit: sdhC (PZ739_19555); succinate dehydrogenase membrane anchor subunit: sdhD (PZ739_19550).
7) Fumarate => (S)-Malate. (S)-Malate <=> Fumarate + H2O (R01082, EC 4.2.1.2). Catalysed by fumarate hydratase, class I: PZ739_22915; fumarate hydratase, class II: PZ739_04660, PZ739_06675.
8) (S)-Malate => Oxaloacetate. (S)-Malate + NAD+ <=> Oxaloacetate + NADH + H+ (R00342, EC 1.1.1.37). Catalysed by malate dehydrogenase: PZ739_03345. Alternatively: (S)-Malate + Quinone <=> Oxaloacetate + Hydroquinone (R00361, EC 1.1.5.4). Catalysed by malate dehydrogenase (quinone): mqo (PZ739_03825), mqo (PZ739_08145), mqo (PZ739_15350), mqo (PZ739_21455).

## Further reactions
* Propanoyl-CoA <=> Propenoyl-CoA. Electron-transferring flavoprotein + Propanoyl-CoA <=> Reduced electron-transferring flavoprotein + Propenoyl-CoA (R04432, EC 1.3.8.1). Catalysed by butyryl-CoA dehydrogenase: PZ739_08660.
* Propenoyl-CoA <=> 3-Hydroxypropionyl-CoA. 3-Hydroxypropionyl-CoA <=> Propenoyl-CoA + H2O (R03045, EC 4.2.1.17). Catalysed by enoyl-CoA hydratase: PZ739_14300, PZ739_08665, PZ739_11595; 3-hydroxyacyl-CoA dehydrogenase / enoyl-CoA hydratase / 3-hydroxybutyryl-CoA epimerase / enoyl-CoA isomerase: fadB (PZ739_08225).
* 3-Oxopropanoate => Acetyl-CoA. 3-Oxopropanoate + CoA + NAD+ <=> Acetyl-CoA + CO2 + NADH + H+ (R00705, EC 1.2.1.18, 1.2.1.27). Catalysed by malonate-semialdehyde dehydrogenase (acetylating) / methylmalonate-semialdehyde dehydrogenase: PZ739_23990, PZ739_03105.
* 3-Oxopropanoate => Acetyl-CoA. 3-Oxopropanoate + CoA + NADP+ <=> Acetyl-CoA + CO2 + NADPH + H+ (R00706, EC 1.2.1.18). Catalysed by malonate-semialdehyde dehydrogenase (acetylating) / methylmalonate-semialdehyde dehydrogenase: PZ739_23990, PZ739_03105.
* Propanoyl-CoA <=> Propionyladenylate. Propionyladenylate + CoA <=> AMP + Propanoyl-CoA (R00926, EC 6.2.1.1, 6.2.1.17). Catalysed by acetyl-CoA synthetase: acs (PZ739_20730), acs (PZ739_24195), PZ739_08645; propionyl-CoA synthetase: PZ739_08465, PZ739_09235.
* Propionyladenylate <=> Propanoate. ATP + Propanoate <=> Diphosphate + Propionyladenylate (R01354, EC 6.2.1.1, 6.2.1.17). Catalysed by acetyl-CoA synthetase: acs, PZ739_08645; propionyl-CoA synthetase: PZ739_08465, PZ739_09235.
* Propanoate <=> Propanoyl-CoA. ATP + Propanoate + CoA <=> ADP + Orthophosphate + Propanoyl-CoA (R00920, EC 6.2.1.13). Catalysed by acetate---CoA ligase (ADP-forming): PZ739_16630.
* Propanoyl phosphate <=> Propanoyl-CoA. Propanoyl-CoA + Orthophosphate <=> Propanoyl phosphate + CoA (R00921, EC 2.3.1.8). Catalysed by phosphate acetyltransferase: pta (PZ739_03935).
* Thiamin diphosphate + 2-Oxobutanoate => 2-(alpha-Hydroxypropyl)thiamine diphosphate. 2-Oxobutanoate + Thiamin diphosphate <=> 2-(alpha-Hydroxypropyl)thiamine diphosphate + CO2 (R10996, EC 1.2.4.4). Catalysed by 2-oxoisovalerate dehydrogenase E1 component subunit alpha: PZ739_20545; 2-oxoisovalerate dehydrogenase E1 component subunit beta: PZ739_20550.
* 2-(alpha-Hydroxypropyl)thiamine diphosphate + Enzyme N6-(lipoyl)lysine <=> Enzyme N6-(S-propyldihydrolipoyl)lysine + Thiamin diphosphate (R10997, EC 1.2.4.4). Catalysed by 2-oxoisovalerate dehydrogenase E1 component subunit alpha: PZ739_20545; 2-oxoisovalerate dehydrogenase E1 component subunit beta: PZ739_20550.
* Enzyme N6-(S-propyldihydrolipoyl)lysine => Enzyme N6-(dihydrolipoyl)lysine + Propanoyl-CoA. Propanoyl-CoA + Enzyme N6-(dihydrolipoyl)lysine <=> CoA + Enzyme N6-(S-propyldihydrolipoyl)lysine (R10998, EC 2.3.1.168). Catalysed by 2-oxoisovalerate dehydrogenase E2 component (dihydrolipoyl transacylase): PZ739_20555.
* Enzyme N6-(dihydrolipoyl)lysine => Enzyme N6-(lipoyl)lysine. Enzyme N6-(dihydrolipoyl)lysine + NAD+ <=> Enzyme N6-(lipoyl)lysine + NADH + H+ (R07618, EC 1.8.1.4). Catalysed by dihydrolipoyl dehydrogenase: lpdA (PZ739_19525), lpdA (PZ739_20560), lpdA (PZ739_27620).
* 3-Oxopropanoate <=> beta-Alanine. L-Alanine + 3-Oxopropanoate <=> Pyruvate + beta-Alanine (R00907, EC 2.6.1.18). Catalysed by beta-alanine--pyruvate transaminase: PZ739_03100.
* beta-Alanine <=> 3-Oxopropanoate. beta-Alanine + 2-Oxoglutarate <=> 3-Oxopropanoate + L-Glutamate (R00908, EC 2.6.1.19). Catalysed by 4-aminobutyrate aminotransferase / (S)-3-amino-2-methylpropionate transaminase / 5-aminovalerate transaminase: gabT (PZ739_10575).
* Acetyl-CoA => Malonyl-CoA. ATP + Acetyl-CoA + HCO3- <=> ADP + Orthophosphate + Malonyl-CoA (R00742, EC 6.4.1.2). Catalysed by acetyl-CoA carboxylase, biotin carboxylase subunit: accC (PZ739_02900); acetyl-CoA carboxylase carboxyl transferase subunit alpha: PZ739_05740; acetyl-CoA carboxylase carboxyl transferase subunit beta: accD (PZ739_07685); acetyl-CoA carboxylase biotin carboxyl carrier protein: accB (PZ739_02905).
* (S)-Methylmalonate semialdehyde => Propanoyl-CoA. (S)-Methylmalonate semialdehyde + CoA + NAD+ <=> Propanoyl-CoA + CO2 + NADH + H+ (R00935, EC 1.2.1.27). Catalysed by malonate-semialdehyde dehydrogenase (acetylating) / methylmalonate-semialdehyde dehydrogenase: PZ739_23990, PZ739_03105.
* Succinate <=> Succinyl-CoA. ATP + Succinate + CoA <=> ADP + Orthophosphate + Succinyl-CoA (R00405, EC 6.2.1.5). Catalysed by succinyl-CoA synthetase alpha subunit: sucD (PZ739_19515); succinyl-CoA synthetase beta subunit: sucC (PZ739_19520).

## Compounds on the reference map, across all species
Acetyl-CoA; Succinate; Thiamin diphosphate; Malonyl-CoA; Succinyl-CoA; beta-Alanine; Propanoyl-CoA; 2-Oxobutanoate; Glycerone phosphate; Propanoate; (S)-Lactate; 3-Oxopropanoate; (S)-Lactaldehyde; Propanal; Acrylic acid; Methylglyoxal; Propane-1,2-diol; (S)-Methylmalonyl-CoA; Propynoate; Lactoyl-CoA; Propenoyl-CoA; 3-Hydroxypropanoate; (R)-Methylmalonyl-CoA; Methylmalonate; 2-Methylcitrate; beta-Alanyl-CoA; Propanoyl phosphate; (Z)-But-2-ene-1,2,3-tricarboxylate; (2S,3R)-3-Hydroxybutane-1,2,3-tricarboxylate; Hydroxyacetone; 3-Hydroxypropionyl-CoA; Propane-1-ol; Propionyladenylate; 2-Hydroxybutanoic acid; 3-Oxopropionyl-CoA; (S)-Methylmalonate semialdehyde; Enzyme N6-(lipoyl)lysine; Enzyme N6-(dihydrolipoyl)lysine; 2-(alpha-Hydroxypropyl)thiamine diphosphate; Enzyme N6-(S-propyldihydrolipoyl)lysine; 2-Methyl-trans-aconitate

## Modules complete in this genome
* Methylcitrate cycle (M00982)

## Related pathways
* Glycolysis / Gluconeogenesis; Citrate cycle (TCA cycle); Glycine, serine and threonine metabolism; Cysteine and methionine metabolism; Valine, leucine and isoleucine degradation; beta-Alanine metabolism; Pyruvate metabolism; C5-Branched dibasic acid metabolism; Pantothenate and CoA biosynthesis
